UDP-N-acetyl-alpha-D-glucosamine biosynthesis in Candidatus Tokpelaia hoelldobleri

Class: Nucleotide-sugar biosynthesis. Proteins placed by automatic annotation (unreviewed entries).

Sub-pathway: UDP-N-acetyl-alpha-D-glucosamine from N-acetyl-alpha-D-glucosamine 1-phosphate
Step 1 of 1: UDP-N-acetylglucosamine diphosphorylase (EC 2.7.7.23); glucosamine-1-phosphate N-acetyltransferase (EC 2.3.1.157). Genes: glmU (BHV28_14400, A0A1U9JW93)
  N-acetyl-alpha-D-glucosamine 1-phosphate + UTP + H(+) = UDP-N-acetyl-alpha-D-glucosamine + diphosphate [RHEA:13509]
  alpha-D-glucosamine 1-phosphate + acetyl-CoA = N-acetyl-alpha-D-glucosamine 1-phosphate + CoA + H(+) [RHEA:13725]
